Protein modification > targeting peptide maturation > mitochondrion
Chenopodium quinoa, MapMan bin assignment (PLAZA 5.0)

Identifier: 18.11.2
Parent bin: Protein modification > targeting peptide maturation
Child terms with annotated genes: Protein modification > targeting peptide maturation > mitochondrion > IMP inner mitochondrial membrane signal peptidase heterodimer (5); Protein modification > targeting peptide maturation > mitochondrion > MPP mitochondrial signal peptidase heterodimer (6); Protein modification > targeting peptide maturation > mitochondrion > preprotein processing peptidase (ICP55) (4); Protein modification > targeting peptide maturation > mitochondrion > mitochondrial intermediate peptidase (OCT1/MIP) (2); Protein modification > targeting peptide maturation > mitochondrion > preprotein processing peptidase (ATP23) (4); Protein modification > targeting peptide maturation > mitochondrion > targeting peptid degrading peptidase (PreP) (2)

Protein modification > targeting peptide maturation > mitochondrion > IMP inner mitochondrial membrane signal peptidase heterodimer (5):
AUR62039571, AUR62033412, AUR62027599, AUR62019687, LOC110728606

Protein modification > targeting peptide maturation > mitochondrion > MPP mitochondrial signal peptidase heterodimer (6):
AUR62021363, LOC110735176, LOC110692321, LOC110722086, LOC110738974, LOC110686137

Protein modification > targeting peptide maturation > mitochondrion > preprotein processing peptidase (ICP55) (4):
LOC110701195, LOC110716719, LOC110716987, LOC110736523

Protein modification > targeting peptide maturation > mitochondrion > mitochondrial intermediate peptidase (OCT1/MIP) (2):
AUR62016181, LOC110692985

Protein modification > targeting peptide maturation > mitochondrion > preprotein processing peptidase (ATP23) (4):
AUR62034120, AUR62037710, AUR62041287, LOC110687048

Protein modification > targeting peptide maturation > mitochondrion > targeting peptid degrading peptidase (PreP) (2):
LOC110698582, LOC110704966
